Coenzyme A biosynthesis in Neisseria elongata subsp. glycolytica ATCC 29315

Class: Cofactor biosynthesis. Proteins placed by automatic annotation (unreviewed entries).

Sub-pathway: CoA from (R)-pantothenate
Step 1 of 5: pantothenate kinase (EC 2.7.1.33); biotin--[biotin carboxyl-carrier protein] ligase (EC 6.3.4.15). Genes: coaX (NELON_10895, A0A0B5CPT8)
  (R)-pantothenate + ATP = (R)-4'-phosphopantothenate + ADP + H(+) [RHEA:16373]
  biotin + L-lysyl-[protein] + ATP = N(6)-biotinyl-L-lysyl-[protein] + AMP + diphosphate + H(+) [RHEA:11756]
Step 3 of 5: phosphopantothenoylcysteine decarboxylase (EC 4.1.1.36); phosphopantothenate--cysteine ligase (CTP) (EC 6.3.2.5). Genes: coaBC (NELON_07935, A0A0B5CIJ5)
  N-[(R)-4-phosphopantothenoyl]-L-cysteine + H(+) = (R)-4'-phosphopantetheine + CO2 [RHEA:16793]
  (R)-4'-phosphopantothenate + L-cysteine + CTP = N-[(R)-4-phosphopantothenoyl]-L-cysteine + CMP + diphosphate + H(+) [RHEA:19397]
Step 4 of 5: pantetheine-phosphate adenylyltransferase (EC 2.7.7.3). Genes: coaD (NELON_02365, A0A0B5CNS6)
  (R)-4'-phosphopantetheine + ATP + H(+) = 3'-dephospho-CoA + diphosphate [RHEA:19801]
Step 5 of 5: dephospho-CoA kinase (EC 2.7.1.24). Genes: coaE (NELON_11335, A0A0B5CPZ0)
  3'-dephospho-CoA + ATP = ADP + CoA + H(+) [RHEA:18245]
